thiamine diphosphate biosynthesis IV (eukaryotes)

Organism: Camellia sinensis
Source: TeaCyc enzyme list, placed on PMN pathways by enzyme name (computationally predicted pathway/genome database)

Identifier: PWY-6908
Synonyms: thiamin diphosphate biosynthesis IV (eukaryotes); vitamin B1 biosynthesis IV (eukaryotes); thiamine diphosphate biosynthesis (plants)
Pathway class: Thiamine Diphosphate Biosynthesis
Part of: superpathway of thiamine diphosphate biosynthesis III (eukaryotes)
Linked pathways: 4-amino-2-methyl-5-(diphosphooxymethyl)pyrimidine -> 4-amino-2-methyl-5-diphosphomethylpyrimidine biosynthesis II; 4-methyl-5-(2-phosphooxyethyl)thiazole -> thiazole biosynthesis III
Evidence in the reference record: computational

Summary (from the reference record of this pathway):
General Background Thiamine diphosphate, also known as vitamin B1, is known to play a fundamental role in energy metabolism. It is an essential cofactor for a variety of enzymes such as transketolase, pyruvate dehydrogenase, pyruvate decarboxylase, and α-ketoglutarate dehydrogenase [PMID 15326535]. Its discovery followed from the original early research on the anti-beriberi factor found in rice bran. Beriberi, a neurological disease, was particularly prevalent in Asia, where the refining of rice resulted in the removal of the thiamine-containing husk. Thiamine is synthesized de novo by microorganisms, plants and some lower eukaryotes (e.g. Plasmodium), but not by higher eukaryotes, which must obtain it through their diet. About This Pathway Thiamine biosynthesis is composed of the separate formation of the pyrimidine and thiazole moieties, which are subsequently coupled to form thiamine phosphate (see thiamine diphosphate biosynthesis II (Bacillus)). This pathway describes the last part of the thiamine biosynthesis pathway in Staphylococcus aureus - the coupling of the two moieties of thiamine, the thiazole and the pyrimidine, forming thiamine phosphate, and its phosphorylation to the biologically active form, thiamine diphosphate. While most bacteria achieve this phosphorylation in a single step, catalyzed by thiamine monophosphate kinase (thiL) (see thiamine diphosphate biosynthesis II (Bacillus)), eukaryotes lack that enzyme and instead utilize a pathway where thiamine phosphate is first dephosphorylated to thiamine, which is then diphosphorylated to thiamine diphosphate (see superpathway of thiamine diphosphate biosynthesis III (eukaryotes)) [PMID 19888457]. The first step in this pathway is catalyzed in Arabidopsis by the TH1 gene product, a multifunctional, chloroplast-localized protein capable of catalyzing several sequential steps in thiamine (vitamin B1) biosynthesis [PMID 17174261, 16666289]. The next step, Thiamine phosphate phosphatase, has been detected in partially purified Arabidopsis extracts, and was associated with a low molecular weight (~10 kD) protein [PMID 16666289]. However, the exact identity of this enzyme is still not known. The last step in the pathway is catalyzed in Arabidopsis by two similar cytosolic proteins, TPK1 and TPK2 [PMID 17611796]. The subcellular compartmentalization of thiamine biosynthesis is a subject of on-going investigation. While the Arabidopsis proteins TH1, ThiC, and TH1, which catalyze the early parts of the pathway, all localize to the chloroplasts [PMID 18048325, 18332905, 17174261, 11575719], the downstream TPK1 and TPK2 enzymes are both cytosolic in Arabidopsis [PMID 17611796], suggesting that intermediates in the vitamin B1 biosynthesis pathway may need to be transported out of organelles for TPP synthesis to be completed.

Steps:
1. 4-methyl-5-(2-phosphooxyethyl)thiazole + 4-amino-2-methyl-5-(diphosphooxymethyl)pyrimidine + H+ => thiamine phosphate + diphosphate (EC 2.5.1.3; THI-P-SYN-RXN)
   enzyme: thiamine phosphate synthase, encoded by CSS0024456, CSS0024776, CSS0004244, CSS0010000
2. thiamine phosphate + H2O => thiamine + phosphate (EC 3.1.3.100; RXNQT-4191)
   no enzyme is linked to this step in the database
3. thiamine + ATP => H+ + thiamine diphosphate + AMP (EC 2.7.6.2; THIAMIN-PYROPHOSPHOKINASE-RXN)
   enzyme: thiamine pyrophosphokinase, encoded by CSS0010827, CSS0033373

Genes (6): CSS0024456, CSS0024776, CSS0004244, CSS0010000, CSS0010827, CSS0033373
